One subsystem of Gut microbiome atlas model msp_1141, a genome-scale metabolic model of [Mycoplasma] sp. CAG:877 (metagenomic species pangenome msp_1141): 6 reactions.
The model file names no subsystems; reactions are grouped by the subsystem or pathway that their identifiers have in BiGG, VMH, KEGG or MetaCyc, so a group may be only a fragment of its pathway.

1. 1-acylglycerol-3-phosphate O-acyltransferase, EC 2.3.1.51
   1-Acyl-sn-glycerol 3-phosphate + Acyl-CoA -> CoA + 1,2-diacyl-sn-glycerol 3-phosphate  (cytosol)

2. ATP:1,2-diacylglycerol 3-phosphotransferase, EC 2.7.1.107
   ATP + 1,2-Diacyl-sn-glycerol -> ADP + 1,2-diacyl-sn-glycerol 3-phosphate  (cytosol)

3. 1,2-Diacyl-sn-glycerol acylhydrolase, EC 3.1.1.3, 3.1.1.79
   H2O + 1,2-Diacyl-sn-glycerol -> Carboxylic acid + H+ + Glyceride  (cytosol)

4. UDPglucose:1,2-diacylglycerol 3-D-glucosyltransferase, EC 2.4.1.157
   UDP-glucose + 1,2-Diacyl-sn-glycerol <-> UDP + Glcbeta1->3acyl2Gro  (cytosol)

5. Diglucosyl diacylglycerol synthase, EC 2.4.1.-
   UDP-glucose + Glcbeta1->3acyl2Gro <-> UDP + Diglucosyl-diacylglycerol  (cytosol)

6. Phosphatidylglycerol:membrane-derived-oligosaccharide-D-glucose, EC 2.7.8.20
   Phosphatidylglycerol + Diglucosyl-diacylglycerol <-> 1,2-Diacyl-sn-glycerol + Glycerophosphoglycoglycerolipid  (cytosol)

Subsystem: Glycerolipid metabolism